A KEGG organism pathway
Organism: Panthera uncia (snow leopard) (Eukaryotes > Animals > Mammals > Carnivora)
Genes are placed on KEGG's reference pathway by orthology. The organism may not use every step.

## Reaction sequence 1
1) trans,trans-Farnesyl diphosphate => Presqualene diphosphate. 2 trans,trans-Farnesyl diphosphate <=> Diphosphate + Presqualene diphosphate (R00702, EC 2.5.1.21). Catalysed by farnesyl-diphosphate farnesyltransferase: FDFT1 (125923231).
2) Presqualene diphosphate => Squalene. Presqualene diphosphate + NADPH + H+ <=> Diphosphate + Squalene + NADP+ (R02872, EC 2.5.1.21). Catalysed by farnesyl-diphosphate farnesyltransferase: FDFT1.
3) Squalene => (S)-2,3-Epoxysqualene. Squalene + Oxygen + [Reduced NADPH---hemoprotein reductase] <=> (S)-2,3-Epoxysqualene + [Oxidized NADPH---hemoprotein reductase] + H2O (R02874, EC 1.14.14.17). Catalysed by squalene monooxygenase: SQLE (125924733).
4) (S)-2,3-Epoxysqualene <=> Lanosterol (R03199, EC 5.4.99.7). Catalysed by lanosterol synthase: LSS (125920645).
5) Lanosterol => 4,4-Dimethyl-5alpha-cholesta-8,14,24-trien-3beta-ol. Lanosterol + 3 [Reduced NADPH---hemoprotein reductase] + 3 Oxygen <=> 4,4-Dimethyl-5alpha-cholesta-8,14,24-trien-3beta-ol + Formate + 3 [Oxidized NADPH---hemoprotein reductase] + 4 H2O (R05640, EC 1.14.14.154). Catalysed by sterol 14alpha-demethylase: 125929901.
6) 4,4-Dimethyl-5alpha-cholesta-8,14,24-trien-3beta-ol => 14-Demethyllanosterol. 14-Demethyllanosterol + NADP+ <=> 4,4-Dimethyl-5alpha-cholesta-8,14,24-trien-3beta-ol + NADPH + H+ (R05639, EC 1.3.1.70). Catalysed by Delta14-sterol reductase: TM7SF2 (125930942); Delta14-sterol reductase (lamin-B receptor): LBR (125925856).
7) 14-Demethyllanosterol => 4alpha-Methylzymosterol-4-carboxylate. 14-Demethyllanosterol + 6 Ferrocytochrome b5 + 3 Oxygen + 6 H+ <=> 4alpha-Methylzymosterol-4-carboxylate + 6 Ferricytochrome b5 + 4 H2O (R07509, EC 1.14.18.9). Catalysed by methylsterol monooxygenase: MSMO1 (125923182).
8) 4alpha-Methylzymosterol-4-carboxylate => 3-Keto-4-methylzymosterol. 4alpha-Methylzymosterol-4-carboxylate + NADP+ <=> 3-Keto-4-methylzymosterol + NADPH + H+ + CO2 (R07494, EC 1.1.1.170). Catalysed by sterol-4alpha-carboxylate 3-dehydrogenase (decarboxylating): NSDHL (125932052).
9) 3-Keto-4-methylzymosterol => 4alpha-Methylzymosterol. 3-Keto-4-methylzymosterol + NADPH + H+ <=> 4alpha-Methylzymosterol + NADP+ (R07495, EC 1.1.1.270). Catalysed by 17beta-estradiol 17-dehydrogenase / 3beta-hydroxysteroid 3-dehydrogenase: HSD17B7 (125925561).
10) 4alpha-Methylzymosterol => 4alpha-Carboxy-5alpha-cholesta-8,24-dien-3beta-ol. 4alpha-Methylzymosterol + 6 Ferrocytochrome b5 + 3 Oxygen + 6 H+ <=> 4alpha-Carboxy-5alpha-cholesta-8,24-dien-3beta-ol + 6 Ferricytochrome b5 + 4 H2O (R12403, EC 1.14.18.9). Catalysed by methylsterol monooxygenase: MSMO1.
11) 4alpha-Carboxy-5alpha-cholesta-8,24-dien-3beta-ol => Zymosterone. 4alpha-Carboxy-5alpha-cholesta-8,24-dien-3beta-ol + NADP+ <=> Zymosterone + NADPH + H+ + CO2 (R12404, EC 1.1.1.170). Catalysed by sterol-4alpha-carboxylate 3-dehydrogenase (decarboxylating): NSDHL.
12) Zymosterone => Zymosterol. Zymosterone + NADPH + H+ <=> Zymosterol + NADP+ (R12405, EC 1.1.1.270). Catalysed by 17beta-estradiol 17-dehydrogenase / 3beta-hydroxysteroid 3-dehydrogenase: HSD17B7.
13) Zymosterol <=> 5alpha-Cholest-8-en-3beta-ol. Zymosterol + NADPH + H+ <=> 5alpha-Cholest-8-en-3beta-ol + NADP+ (R07498, EC 1.3.1.72). Catalysed by Delta24-sterol reductase: DHCR24 (125912567).
14) 5alpha-Cholest-8-en-3beta-ol => Lathosterol. Lathosterol <=> 5alpha-Cholest-8-en-3beta-ol (R03353, EC 5.3.3.5). Catalysed by cholestenol Delta-isomerase: EBP (125931654).
15) Lathosterol => 7-Dehydrocholesterol. Lathosterol + 2 Ferrocytochrome b5 + Oxygen + 2 H+ <=> 7-Dehydrocholesterol + 2 Ferricytochrome b5 + 2 H2O (R07215, EC 1.14.19.20). Catalysed by Delta7-sterol 5-desaturase: SC5D (125915225).
16) 7-Dehydrocholesterol => Cholesterol. Cholesterol + NAD+ <=> 7-Dehydrocholesterol + NADH + H+ (R01451, EC 1.3.1.21). Catalysed by 7-dehydrocholesterol reductase: DHCR7 (125929951). Alternatively: Cholesterol + NADP+ <=> 7-Dehydrocholesterol + NADPH + H+ (R01456, EC 1.3.1.21). Catalysed by 7-dehydrocholesterol reductase: DHCR7.

## Reaction sequence 2
1) 7-Dehydrocholesterol => Vitamin D3. 7-Dehydrocholesterol + hn <=> Vitamin D3 (R03311). Non-enzymatic.
2) Vitamin D3 => Calcidiol. Calcidiol + [Oxidized NADPH---hemoprotein reductase] + H2O <=> Vitamin D3 + [Reduced NADPH---hemoprotein reductase] + Oxygen (R03611, EC 1.14.14.24). Catalysed by vitamin D 25-hydroxylase: 125935633.
3) Calcidiol => Calcitriol. Calcidiol + 2 Reduced adrenal ferredoxin + 2 H+ + Oxygen <=> Calcitriol + Oxidized adrenal ferredoxin + H2O (R03610, EC 1.14.15.18). Catalysed by calcidiol 1-monooxygenase (25-hydroxyvitamin D3 1alpha-hydroxylase): 125919261.

## Further reactions
* Obtusifoliol => 4alpha-Methyl-5alpha-ergosta-8,14,24(28)-trien-3beta-ol. Obtusifoliol + 3 [Reduced NADPH---hemoprotein reductase] + 3 Oxygen <=> 4alpha-Methyl-5alpha-ergosta-8,14,24(28)-trien-3beta-ol + Formate + 3 [Oxidized NADPH---hemoprotein reductase] + 4 H2O (R05731, EC 1.14.14.154). Catalysed by sterol 14alpha-demethylase: 125929901.
* 4alpha-Methyl-5alpha-ergosta-8,14,24(28)-trien-3beta-ol => 4alpha-Methylfecosterol. 4alpha-Methyl-5alpha-ergosta-8,14,24(28)-trien-3beta-ol + NADPH + H+ <=> 4alpha-Methylfecosterol + NADP+ (R07483, EC 1.3.1.70). Catalysed by Delta14-sterol reductase: TM7SF2.
* 4alpha-Methylfecosterol <=> 24-Methylenelophenol (R07484, EC 5.3.3.5). Catalysed by cholestenol Delta-isomerase: EBP.
* Delta7-Avenasterol => 5-Dehydroavenasterol. Delta7-Avenasterol + 2 Ferrocytochrome b5 + Oxygen + 2 H+ <=> 5-Dehydroavenasterol + 2 Ferricytochrome b5 + 2 H2O (R07486, EC 1.14.19.20). Catalysed by Delta7-sterol 5-desaturase: SC5D.
* 5-Dehydroavenasterol <=> Isofucosterol (R07487, EC 1.3.1.21). Catalysed by 7-dehydrocholesterol reductase: DHCR7.
* Isofucosterol => beta-Sitosterol. Isofucosterol + NADPH + H+ <=> beta-Sitosterol + NADP+ (R07488, EC 1.3.1.-). Catalysed by Delta24-sterol reductase: DHCR24.
* Episterol => 5-Dehydroepisterol. Episterol + 2 Ferrocytochrome b5 + Oxygen + 2 H+ <=> 5-Dehydroepisterol + 2 Ferricytochrome b5 + 2 H2O (R07491, EC 1.14.19.20). Catalysed by Delta7-sterol 5-desaturase: SC5D.
* 5-Dehydroepisterol <=> 24-Methylenecholesterol (R07492, EC 1.3.1.21). Catalysed by 7-dehydrocholesterol reductase: DHCR7.
* 24-Methylenecholesterol => Campesterol. 24-Methylenecholesterol + NADPH + H+ <=> Campesterol + NADP+ (R07493, EC 1.3.1.-). Catalysed by Delta24-sterol reductase: DHCR24.
* Episterol => 5,7,24(28)-Ergostatrienol. Episterol + 2 Ferrocytochrome b5 + Oxygen + 2 H+ <=> 5,7,24(28)-Ergostatrienol + 2 Ferricytochrome b5 + 2 H2O (R07505). Catalysed by Delta7-sterol 5-desaturase: SC5D.
* 24-Methylenecholesterol => 24-epi-Campesterol. 24-Methylenecholesterol + NADPH + H+ <=> 24-epi-Campesterol + NADP+ (R11096, EC 1.3.1.-). Catalysed by Delta24-sterol reductase: DHCR24.
* Lanosterol <=> 24,25-Dihydrolanosterol. Lanosterol + NADPH + H+ <=> 24,25-Dihydrolanosterol + NADP+ (R03689, EC 1.3.1.72). Catalysed by Delta24-sterol reductase: DHCR24.
* Lanosterol => 4,4-Dimethyl-5alpha-cholesta-8,14,24-trien-3beta-ol. Lanosterol + 6 Reduced ferredoxin + 6 H+ + 3 Oxygen <=> 4,4-Dimethyl-5alpha-cholesta-8,14,24-trien-3beta-ol + Formate + 6 Oxidized ferredoxin + 4 H2O (R12323, EC 1.14.15.36). Catalysed by sterol 14alpha-demethylase: 125929901.
* 14-Demethyllanosterol <=> 4,4-Dimethyl-5alpha-cholesta-8-en-3beta-ol. 14-Demethyllanosterol + NADPH + H+ <=> 4,4-Dimethyl-5alpha-cholesta-8-en-3beta-ol + NADP+ (R07499, EC 1.3.1.72). Catalysed by Delta24-sterol reductase: DHCR24.
* Zymosterol <=> 5alpha-Cholesta-7,24-dien-3beta-ol (R04804, EC 5.3.3.5). Catalysed by cholestenol Delta-isomerase: EBP.
* 7-Dehydrodesmosterol <=> 7-Dehydrocholesterol. 7-Dehydrodesmosterol + NADPH + H+ <=> 7-Dehydrocholesterol + NADP+ (R07507, EC 1.3.1.72). Catalysed by Delta24-sterol reductase: DHCR24.
* Lathosterol <=> 5alpha-Cholesta-7,24-dien-3beta-ol. Lathosterol + NADP+ <=> 5alpha-Cholesta-7,24-dien-3beta-ol + NADPH + H+ (R05703, EC 1.3.1.72). Catalysed by Delta24-sterol reductase: DHCR24.
* Cholesterol <=> Desmosterol. Cholesterol + NADP+ <=> Desmosterol + H+ + NADPH (R01457, EC 1.3.1.72). Catalysed by Delta24-sterol reductase: DHCR24.
* Cholesterol <=> Cholesterol ester. Acyl-CoA + Cholesterol <=> CoA + Cholesterol ester (R01461, EC 2.3.1.26). Catalysed by sterol O-acyltransferase: SOAT2 (125919109), SOAT1 (125925196).
* Cholesterol ester => Cholesterol. Cholesterol ester + H2O <=> Cholesterol + Fatty acid (R01462, EC 3.1.1.13). Catalysed by lysosomal acid lipase/cholesteryl ester hydrolase: LIPA (125933216); bile salt-stimulated lipase: CEL (125922882).
* Calcidiol => Secalciferol. Calcidiol + 2 Reduced adrenal ferredoxin + 2 H+ + Oxygen <=> Secalciferol + 2 Oxidized adrenal ferredoxin + H2O (R09516, EC 1.14.15.16). Catalysed by vitamin D3 24-hydroxylase: 125936486.
* Calcitriol => Calcitetrol. Calcitriol + 2 Reduced adrenal ferredoxin + 2 H+ + Oxygen <=> Calcitetrol + 2 Oxidized adrenal ferredoxin + H2O (R09515, EC 1.14.15.16). Catalysed by vitamin D3 24-hydroxylase: 125936486.

## Compounds on the reference map, across all species
Cholesterol; trans,trans-Farnesyl diphosphate; Squalene; (S)-2,3-Epoxysqualene; 7-Dehydrocholesterol; Lathosterol; Calcidiol; Calcitriol; Ergosterol; Lanosterol; beta-Sitosterol; Campesterol; Desmosterol; Cycloartenol; Obtusifoliol; Cycloeucalenol; Cholesterol ester; Presqualene diphosphate; 5alpha-Cholest-8-en-3beta-ol; Fecosterol; 4alpha-Methylzymosterol; 7-Dehydrodesmosterol; 14-Demethyllanosterol; 24,25-Dihydrolanosterol; Zymosterol; 5alpha-Cholesta-7,24-dien-3beta-ol; Ergosta-5,7,22,24(28)-tetraen-3beta-ol; Vitamin D2; Stigmasterol; Vitamin D3; Secalciferol; Brassicasterol; Isofucosterol; 24-Methylidenecycloartanol; 4,4-Dimethyl-5alpha-cholesta-8,14,24-trien-3beta-ol; 4alpha-Methyl-5alpha-ergosta-8,14,24(28)-trien-3beta-ol; 24-Methylenelophenol; 24-Ethylidenelophenol; 4alpha-Methylfecosterol; Episterol; 5-Dehydroepisterol; 24-Methylenecholesterol; Delta7-Avenasterol; 5-Dehydroavenasterol; 4alpha-Methylzymosterol-4-carboxylate; 3-Keto-4-methylzymosterol; 4,4-Dimethyl-5alpha-cholesta-8-en-3beta-ol; Calcitetrol; 24-epi-Campesterol; 4alpha-Carboxy-5alpha-cholesta-8,24-dien-3beta-ol; 3beta-Hydroxy-4beta,14alpha-dimethyl-9beta,19-cyclo-5alpha-ergost-24(24(1))-en-4alpha-carboxylate; 3beta-Hydroxyergosta-7,24(24(1))-dien-4alpha-carboxylate; 4alpha-Carboxy-stigmasta-7,24(24(1))-dien-3beta-ol; Cycloeucalenone; Episterone; Avenastenone; Zymosterone

The pathway described above: Steroid biosynthesis - Panthera uncia (snow leopard)
KEGG pathway puc00100
Class: Metabolism > Lipid metabolism

## Modules complete in this genome
* Cholecalciferol biosynthesis (M00103)
* Cholesterol biosynthesis, FPP => cholesterol (M00101)

## Related pathways
* Primary bile acid biosynthesis; Steroid hormone biosynthesis; Terpenoid backbone biosynthesis
